Regulon: OMERI03G15490 targets (part 5 of 5)
Species: Oryza meridionalis
Database: PlantRegMap
Method: promoter scan with the factor's binding motif, no further support

Genes with the motif in their promoter, continued:
OMERI09G06590, OMERI09G06600, OMERI09G06630, OMERI09G06650, OMERI09G06710, OMERI09G06750, OMERI09G06760, OMERI09G06790, OMERI09G06820, OMERI09G06830, OMERI09G06840, OMERI09G06860, OMERI09G06870, OMERI09G06880, OMERI09G06890, OMERI09G06900, OMERI09G06990, OMERI09G07130, OMERI09G07170, OMERI09G07190, OMERI09G07220, OMERI09G07250, OMERI09G07260, OMERI09G07270, OMERI09G07290,
OMERI09G07300, OMERI09G07310, OMERI09G07340, OMERI09G07380, OMERI09G07390, OMERI09G07400, OMERI09G07430, OMERI09G07460, OMERI09G07520, OMERI09G07580, OMERI09G07590, OMERI09G07630, OMERI09G07640, OMERI09G07720, OMERI09G07730, OMERI09G07740, OMERI09G07770, OMERI09G07790, OMERI09G07800, OMERI09G07850, OMERI09G07900, OMERI09G07930, OMERI09G07940, OMERI09G07970, OMERI09G07990,
OMERI09G08030, OMERI09G08050, OMERI09G08090, OMERI09G08100, OMERI09G08110, OMERI09G08130, OMERI09G08180, OMERI09G08240, OMERI09G08260, OMERI09G08280, OMERI09G08290, OMERI09G08300, OMERI09G08410, OMERI09G08430, OMERI09G08470, OMERI09G08490, OMERI09G08550, OMERI09G08610, OMERI09G08630, OMERI09G08650, OMERI09G08670, OMERI09G08690, OMERI09G08710, OMERI09G08730, OMERI09G08740,
OMERI09G08750, OMERI09G08780, OMERI09G08830, OMERI09G08860, OMERI09G08900, OMERI09G08920, OMERI09G08930, OMERI09G08940, OMERI09G08950, OMERI09G08960, OMERI09G08990, OMERI09G09000, OMERI09G09010, OMERI09G09030, OMERI09G09050, OMERI09G09080, OMERI09G09110, OMERI09G09120, OMERI09G09130, OMERI09G09140, OMERI09G09150, OMERI09G09180, OMERI09G09190, OMERI09G09210, OMERI09G09220,
OMERI09G09230, OMERI09G09240, OMERI09G09300, OMERI09G09340, OMERI09G09360, OMERI09G09390, OMERI09G09440, OMERI09G09450, OMERI09G09480, OMERI09G09500, OMERI09G09540, OMERI09G09560, OMERI09G09580, OMERI09G09590, OMERI09G09600, OMERI09G09610, OMERI09G09620, OMERI09G09630, OMERI09G09680, OMERI09G09700, OMERI09G09710, OMERI09G09740, OMERI09G09820, OMERI09G09970, OMERI09G10040,
OMERI09G10070, OMERI09G10110, OMERI09G10150, OMERI09G10190, OMERI09G10200, OMERI09G10220, OMERI09G10230, OMERI09G10280, OMERI09G10290, OMERI09G10320, OMERI09G10330, OMERI09G10440, OMERI09G10450, OMERI09G10580, OMERI09G10590, OMERI09G10600, OMERI09G10620, OMERI09G10630, OMERI09G10640, OMERI09G10650, OMERI09G10660, OMERI09G10670, OMERI09G10730, OMERI09G10740, OMERI09G10770,
OMERI09G10780, OMERI09G10790, OMERI09G10800, OMERI09G10810, OMERI09G10860, OMERI09G10900, OMERI09G10910, OMERI09G10920, OMERI09G10960, OMERI09G11010, OMERI09G11040, OMERI09G11060, OMERI09G11070, OMERI09G11080, OMERI09G11130, OMERI09G11150, OMERI09G11180, OMERI09G11210, OMERI09G11250, OMERI09G11260, OMERI09G11270, OMERI09G11300, OMERI09G11320, OMERI09G11350, OMERI09G11360,
OMERI09G11370, OMERI09G11400, OMERI09G11410, OMERI09G11420, OMERI09G11440, OMERI09G11460, OMERI09G11470, OMERI09G11480, OMERI09G11510, OMERI09G11520, OMERI09G11530, OMERI09G11540, OMERI09G11580, OMERI09G11590, OMERI09G11610, OMERI09G11640, OMERI09G11660, OMERI09G11680, OMERI09G11720, OMERI09G11730, OMERI09G11800, OMERI09G11880, OMERI09G11900, OMERI09G11940, OMERI09G11950,
OMERI09G12020, OMERI09G12040, OMERI09G12070, OMERI09G12090, OMERI09G12120, OMERI09G12130, OMERI09G12140, OMERI09G12150, OMERI09G12170, OMERI09G12190, OMERI09G12220, OMERI09G12340, OMERI09G12350, OMERI09G12370, OMERI09G12390, OMERI09G12410, OMERI09G12420, OMERI09G12430, OMERI09G12470, OMERI09G12520, OMERI09G12560, OMERI09G12580, OMERI09G12590, OMERI09G12620, OMERI09G12640,
OMERI09G12700, OMERI09G12740, OMERI09G12770, OMERI09G12780, OMERI09G12790, OMERI09G12830, OMERI09G12840, OMERI09G12860, OMERI09G12870, OMERI09G12880, OMERI09G12900, OMERI09G12910, OMERI09G12930, OMERI09G12960, OMERI09G12970, OMERI09G12980, OMERI09G12990, OMERI09G13040, OMERI09G13090, OMERI09G13100, OMERI09G13120, OMERI09G13180, OMERI09G13200, OMERI09G13210, OMERI09G13220,
OMERI09G13280, OMERI09G13300, OMERI09G13330, OMERI09G13400, OMERI09G13410, OMERI09G13460, OMERI09G13470, OMERI09G13490, OMERI09G13520, OMERI09G13530, OMERI09G13540, OMERI09G13560, OMERI09G13580, OMERI09G13610, OMERI09G13660, OMERI09G13680, OMERI09G13710, OMERI09G13720, OMERI09G13740, OMERI09G13750, OMERI09G13790, OMERI09G13890, OMERI09G13920, OMERI09G13990, OMERI09G14000,
OMERI09G14020, OMERI09G14060, OMERI09G14070, OMERI09G14120, OMERI09G14130, OMERI09G14180, OMERI09G14210, OMERI09G14240, OMERI09G14270, OMERI09G14280, OMERI09G14290, OMERI09G14300, OMERI09G14320, OMERI09G14330, OMERI09G14350, OMERI09G14360, OMERI09G14370, OMERI09G14380, OMERI09G14410, OMERI09G14420, OMERI09G14490, OMERI09G14510, OMERI09G14570, OMERI09G14580, OMERI09G14690,
OMERI09G14710, OMERI09G14730, OMERI09G14760, OMERI09G14810, OMERI09G14820, OMERI09G14840, OMERI09G14860, OMERI09G14900, OMERI09G14920, OMERI09G15010, OMERI09G15050, OMERI09G15100, OMERI09G15120, OMERI10G00050, OMERI10G00080, OMERI10G00200, OMERI10G00210, OMERI10G00250, OMERI10G00300, OMERI10G00320, OMERI10G00350, OMERI10G00360, OMERI10G00370, OMERI10G00440, OMERI10G00660,
OMERI10G00690, OMERI10G00720, OMERI10G00730, OMERI10G00770, OMERI10G00820, OMERI10G00850, OMERI10G00890, OMERI10G00910, OMERI10G00940, OMERI10G00980, OMERI10G01180, OMERI10G01230, OMERI10G01440, OMERI10G01450, OMERI10G01510, OMERI10G01580, OMERI10G01650, OMERI10G01690, OMERI10G01700, OMERI10G01730, OMERI10G01760, OMERI10G01810, OMERI10G01840, OMERI10G01850, OMERI10G01870,
OMERI10G01890, OMERI10G01900, OMERI10G01950, OMERI10G01970, OMERI10G02020, OMERI10G02110, OMERI10G02120, OMERI10G02140, OMERI10G02150, OMERI10G02170, OMERI10G02250, OMERI10G02260, OMERI10G02270, OMERI10G02290, OMERI10G02330, OMERI10G02340, OMERI10G02350, OMERI10G02360, OMERI10G02380, OMERI10G02430, OMERI10G02460, OMERI10G02550, OMERI10G02750, OMERI10G02780, OMERI10G02840,
OMERI10G02880, OMERI10G02900, OMERI10G02910, OMERI10G02930, OMERI10G02950, OMERI10G02960, OMERI10G03040, OMERI10G03060, OMERI10G03070, OMERI10G03080, OMERI10G03090, OMERI10G03100, OMERI10G03110, OMERI10G03210, OMERI10G03220, OMERI10G03270, OMERI10G03330, OMERI10G03340, OMERI10G03400, OMERI10G03420, OMERI10G03470, OMERI10G03490, OMERI10G03520, OMERI10G03560, OMERI10G03590,
OMERI10G03640, OMERI10G03740, OMERI10G03820, OMERI10G03860, OMERI10G03950, OMERI10G03960, OMERI10G03980, OMERI10G04010, OMERI10G04040, OMERI10G04050, OMERI10G04060, OMERI10G04070, OMERI10G04100, OMERI10G04190, OMERI10G04210, OMERI10G04240, OMERI10G04270, OMERI10G04290, OMERI10G04320, OMERI10G04390, OMERI10G04450, OMERI10G04470, OMERI10G04480, OMERI10G04540, OMERI10G04580,
OMERI10G04760, OMERI10G04810, OMERI10G04830, OMERI10G04920, OMERI10G04930, OMERI10G04970, OMERI10G04990, OMERI10G05110, OMERI10G05180, OMERI10G05220, OMERI10G05280, OMERI10G05300, OMERI10G05330, OMERI10G05370, OMERI10G05440, OMERI10G05470, OMERI10G05480, OMERI10G05540, OMERI10G05580, OMERI10G05590, OMERI10G05610, OMERI10G05750, OMERI10G05820, OMERI10G05870, OMERI10G05890,
OMERI10G05900, OMERI10G05910, OMERI10G05940, OMERI10G05960, OMERI10G05980, OMERI10G06000, OMERI10G06010, OMERI10G06030, OMERI10G06060, OMERI10G06070, OMERI10G06090, OMERI10G06160, OMERI10G06200, OMERI10G06260, OMERI10G06270, OMERI10G06280, OMERI10G06300, OMERI10G06320, OMERI10G06350, OMERI10G06370, OMERI10G06380, OMERI10G06410, OMERI10G06480, OMERI10G06530, OMERI10G06670,
OMERI10G06690, OMERI10G06760, OMERI10G06920, OMERI10G06970, OMERI10G06990, OMERI10G07000, OMERI10G07010, OMERI10G07030, OMERI10G07040, OMERI10G07050, OMERI10G07100, OMERI10G07110, OMERI10G07120, OMERI10G07140, OMERI10G07150, OMERI10G07210, OMERI10G07220, OMERI10G07230, OMERI10G07240, OMERI10G07270, OMERI10G07280, OMERI10G07290, OMERI10G07300, OMERI10G07370, OMERI10G07420,
OMERI10G07450, OMERI10G07460, OMERI10G07570, OMERI10G07600, OMERI10G07630, OMERI10G07640, OMERI10G07650, OMERI10G07690, OMERI10G07700, OMERI10G07740, OMERI10G07820, OMERI10G07900, OMERI10G07920, OMERI10G07930, OMERI10G07950, OMERI10G07970, OMERI10G08020, OMERI10G08040, OMERI10G08060, OMERI10G08070, OMERI10G08080, OMERI10G08090, OMERI10G08100, OMERI10G08190, OMERI10G08260,
OMERI10G08270, OMERI10G08330, OMERI10G08430, OMERI10G08450, OMERI10G08460, OMERI10G08530, OMERI10G08540, OMERI10G08620, OMERI10G08650, OMERI10G08690, OMERI10G08710, OMERI10G08730, OMERI10G08900, OMERI10G08910, OMERI10G08950, OMERI10G09090, OMERI10G09130, OMERI10G09170, OMERI10G09190, OMERI10G09200, OMERI10G09240, OMERI10G09270, OMERI10G09280, OMERI10G09290, OMERI10G09300,
OMERI10G09310, OMERI10G09330, OMERI10G09340, OMERI10G09360, OMERI10G09370, OMERI10G09380, OMERI10G09400, OMERI10G09430, OMERI10G09450, OMERI10G09530, OMERI10G09580, OMERI10G09600, OMERI10G09610, OMERI10G09620, OMERI10G09820, OMERI10G09840, OMERI10G09850, OMERI10G10010, OMERI10G10040, OMERI10G10070, OMERI10G10090, OMERI10G10100, OMERI10G10130, OMERI10G10180, OMERI10G10200,
OMERI10G10240, OMERI10G10260, OMERI10G10280, OMERI10G10290, OMERI10G10370, OMERI10G10400, OMERI10G10530, OMERI10G10580, OMERI10G10590, OMERI10G10600, OMERI10G10620, OMERI10G10630, OMERI10G10660, OMERI10G10680, OMERI10G10690, OMERI10G10770, OMERI10G10790, OMERI10G10810, OMERI10G10820, OMERI10G10840, OMERI10G10860, OMERI10G10890, OMERI10G10920, OMERI10G10940, OMERI10G11010,
OMERI10G11030, OMERI10G11040, OMERI10G11080, OMERI10G11090, OMERI10G11130, OMERI10G11140, OMERI10G11180, OMERI10G11190, OMERI10G11200, OMERI10G11210, OMERI10G11220, OMERI10G11240, OMERI10G11250, OMERI10G11360, OMERI10G11380, OMERI10G11390, OMERI10G11420, OMERI10G11430, OMERI10G11460, OMERI10G11540, OMERI10G11580, OMERI10G11590, OMERI10G11600, OMERI10G11650, OMERI10G11660,
OMERI10G11670, OMERI10G11680, OMERI10G11690, OMERI10G11700, OMERI10G11730, OMERI10G11750, OMERI10G11780, OMERI10G11810, OMERI10G11820, OMERI10G11850, OMERI10G11870, OMERI10G11920, OMERI10G11930, OMERI10G11940, OMERI10G11970, OMERI10G11990, OMERI10G12000, OMERI10G12010, OMERI10G12030, OMERI10G12070, OMERI10G12080, OMERI10G12090, OMERI10G12110, OMERI10G12140, OMERI10G12150,
OMERI10G12190, OMERI10G12240, OMERI10G12250, OMERI10G12280, OMERI10G12300, OMERI10G12320, OMERI10G12330, OMERI10G12350, OMERI10G12410, OMERI10G12420, OMERI10G12470, OMERI10G12490, OMERI10G12510, OMERI10G12530, OMERI10G12540, OMERI10G12550, OMERI10G12560, OMERI10G12630, OMERI10G12740, OMERI10G12790, OMERI10G12810, OMERI10G12820, OMERI10G12830, OMERI10G12840, OMERI10G12860,
OMERI10G12950, OMERI10G12960, OMERI10G13040, OMERI10G13070, OMERI10G13100, OMERI10G13150, OMERI10G13210, OMERI10G13250, OMERI10G13270, OMERI10G13280, OMERI10G13290, OMERI10G13300, OMERI10G13310, OMERI10G13340, OMERI10G13390, OMERI10G13480, OMERI10G13520, OMERI10G13620, OMERI10G13670, OMERI10G13690, OMERI10G13700, OMERI10G13710, OMERI10G13720, OMERI10G13780, OMERI10G13840,
OMERI10G13900, OMERI10G13910, OMERI10G13930, OMERI10G13940, OMERI10G13950, OMERI10G13980, OMERI10G13990, OMERI10G14010, OMERI10G14020, OMERI10G14030, OMERI10G14040, OMERI10G14060, OMERI10G14080, OMERI10G14090, OMERI10G14150, OMERI10G14180, OMERI10G14210, OMERI10G14220, OMERI10G14240, OMERI10G14250, OMERI10G14290, OMERI10G14300, OMERI10G14330, OMERI10G14340, OMERI10G14360,
OMERI10G14370, OMERI10G14380, OMERI10G14390, OMERI10G14400, OMERI10G14410, OMERI10G14440, OMERI10G14450, OMERI10G14460, OMERI10G14480, OMERI10G14510, OMERI10G14530, OMERI10G14560, OMERI10G14720, OMERI10G14750, OMERI10G14790, OMERI10G14880, OMERI10G14910, OMERI10G14950, OMERI10G14960, OMERI10G15000, OMERI10G15060, OMERI10G15080, OMERI10G15090, OMERI10G15100, OMERI10G15110,
OMERI10G15130, OMERI10G15160, OMERI10G15180, OMERI10G15200, OMERI10G15210, OMERI10G15220, OMERI10G15250, OMERI11G00010, OMERI11G00030, OMERI11G00060, OMERI11G00100, OMERI11G00150, OMERI11G00250, OMERI11G00260, OMERI11G00290, OMERI11G00300, OMERI11G00330, OMERI11G00350, OMERI11G00410, OMERI11G00450, OMERI11G00490, OMERI11G00500, OMERI11G00510, OMERI11G00530, OMERI11G00590,
OMERI11G00640, OMERI11G00690, OMERI11G00750, OMERI11G00780, OMERI11G00790, OMERI11G00800, OMERI11G00880, OMERI11G00890, OMERI11G00910, OMERI11G00920, OMERI11G00930, OMERI11G00940, OMERI11G01030, OMERI11G01040, OMERI11G01050, OMERI11G01060, OMERI11G01070, OMERI11G01110, OMERI11G01120, OMERI11G01130, OMERI11G01140, OMERI11G01150, OMERI11G01170, OMERI11G01200, OMERI11G01240,
OMERI11G01250, OMERI11G01320, OMERI11G01330, OMERI11G01430, OMERI11G01600, OMERI11G01670, OMERI11G01720, OMERI11G01730, OMERI11G01740, OMERI11G01760, OMERI11G01770, OMERI11G01880, OMERI11G01970, OMERI11G02040, OMERI11G02110, OMERI11G02130, OMERI11G02140, OMERI11G02220, OMERI11G02350, OMERI11G02520, OMERI11G02530, OMERI11G02570, OMERI11G02580, OMERI11G02600, OMERI11G02610,
OMERI11G02630, OMERI11G02660, OMERI11G02710, OMERI11G02720, OMERI11G02730, OMERI11G02740, OMERI11G02750, OMERI11G02760, OMERI11G02820, OMERI11G02860, OMERI11G02870, OMERI11G02900, OMERI11G02970, OMERI11G03020, OMERI11G03060, OMERI11G03150, OMERI11G03160, OMERI11G03210, OMERI11G03230, OMERI11G03240, OMERI11G03260, OMERI11G03280, OMERI11G03300, OMERI11G03340, OMERI11G03350,
OMERI11G03360, OMERI11G03370, OMERI11G03430, OMERI11G03460, OMERI11G03480, OMERI11G03500, OMERI11G03520, OMERI11G03630, OMERI11G03640, OMERI11G03660, OMERI11G03670, OMERI11G03690, OMERI11G03730, OMERI11G03770, OMERI11G03800, OMERI11G03810, OMERI11G03820, OMERI11G03830, OMERI11G03860, OMERI11G03880, OMERI11G03940, OMERI11G03950, OMERI11G04150, OMERI11G04170, OMERI11G04180,
OMERI11G04190, OMERI11G04260, OMERI11G04280, OMERI11G04300, OMERI11G04320, OMERI11G04390, OMERI11G04400, OMERI11G04410, OMERI11G04430, OMERI11G04470, OMERI11G04490, OMERI11G04500, OMERI11G04520, OMERI11G04570, OMERI11G04580, OMERI11G04600, OMERI11G04620, OMERI11G04640, OMERI11G04650, OMERI11G04710, OMERI11G04720, OMERI11G04730, OMERI11G04740, OMERI11G04790, OMERI11G04820,
OMERI11G04860, OMERI11G04870, OMERI11G04900, OMERI11G05010, OMERI11G05040, OMERI11G05070, OMERI11G05090, OMERI11G05130, OMERI11G05190, OMERI11G05220, OMERI11G05240, OMERI11G05310, OMERI11G05320, OMERI11G05380, OMERI11G05400, OMERI11G05440, OMERI11G05630, OMERI11G05650, OMERI11G05660, OMERI11G05670, OMERI11G05680, OMERI11G05690, OMERI11G05790, OMERI11G05860, OMERI11G05890,
OMERI11G05940, OMERI11G05970, OMERI11G05980, OMERI11G06000, OMERI11G06010, OMERI11G06180, OMERI11G06330, OMERI11G06370, OMERI11G06410, OMERI11G06430, OMERI11G06550, OMERI11G06560, OMERI11G06620, OMERI11G06700, OMERI11G06710, OMERI11G06740, OMERI11G06760, OMERI11G06840, OMERI11G06860, OMERI11G06920, OMERI11G06930, OMERI11G06940, OMERI11G06950, OMERI11G07040, OMERI11G07050,
OMERI11G07060, OMERI11G07090, OMERI11G07130, OMERI11G07180, OMERI11G07190, OMERI11G07210, OMERI11G07220, OMERI11G07250, OMERI11G07320, OMERI11G07330, OMERI11G07370, OMERI11G07410, OMERI11G07420, OMERI11G07430, OMERI11G07440, OMERI11G07500, OMERI11G07510, OMERI11G07540, OMERI11G07590, OMERI11G07610, OMERI11G07620, OMERI11G07670, OMERI11G07740, OMERI11G07880, OMERI11G07890,
OMERI11G07900, OMERI11G07910, OMERI11G07930, OMERI11G07950, OMERI11G07970, OMERI11G07980, OMERI11G08060, OMERI11G08070, OMERI11G08220, OMERI11G08280, OMERI11G08380, OMERI11G08390, OMERI11G08430, OMERI11G08440, OMERI11G08500, OMERI11G08650, OMERI11G08700, OMERI11G08730, OMERI11G08750, OMERI11G08760, OMERI11G08800, OMERI11G08810, OMERI11G08830, OMERI11G08840, OMERI11G08880,
OMERI11G08890, OMERI11G08900, OMERI11G08930, OMERI11G08970, OMERI11G09000, OMERI11G09010, OMERI11G09060, OMERI11G09080, OMERI11G09210, OMERI11G09220, OMERI11G09250, OMERI11G09270, OMERI11G09410, OMERI11G09420, OMERI11G09440, OMERI11G09480, OMERI11G09550, OMERI11G09560, OMERI11G09590, OMERI11G09610, OMERI11G09680, OMERI11G09760, OMERI11G09790, OMERI11G09900, OMERI11G09910,
OMERI11G09920, OMERI11G10000, OMERI11G10060, OMERI11G10090, OMERI11G10110, OMERI11G10180, OMERI11G10240, OMERI11G10250, OMERI11G10300, OMERI11G10320, OMERI11G10340, OMERI11G10400, OMERI11G10410, OMERI11G10420, OMERI11G10440, OMERI11G10460, OMERI11G10470, OMERI11G10500, OMERI11G10560, OMERI11G10570, OMERI11G10580, OMERI11G10590, OMERI11G10640, OMERI11G10670, OMERI11G10690,
OMERI11G10700, OMERI11G10710, OMERI11G10780, OMERI11G10870, OMERI11G10930, OMERI11G10960, OMERI11G11040, OMERI11G11130, OMERI11G11180, OMERI11G11200, OMERI11G11250, OMERI11G11260, OMERI11G11350, OMERI11G11360, OMERI11G11370, OMERI11G11410, OMERI11G11430, OMERI11G11460, OMERI11G11470, OMERI11G11490, OMERI11G11520, OMERI11G11530, OMERI11G11540, OMERI11G11550, OMERI11G11610,
OMERI11G11620, OMERI11G11660, OMERI11G11670, OMERI11G11680, OMERI11G11700, OMERI11G11750, OMERI11G11790, OMERI11G11870, OMERI11G11940, OMERI11G11990, OMERI11G12010, OMERI11G12100, OMERI11G12120, OMERI11G12140, OMERI11G12160, OMERI11G12170, OMERI11G12190, OMERI11G12200, OMERI11G12230, OMERI11G12250, OMERI11G12340, OMERI11G12350, OMERI11G12380, OMERI11G12490, OMERI11G12550,
OMERI11G12560, OMERI11G12640, OMERI11G12660, OMERI11G12670, OMERI11G12700, OMERI11G12730, OMERI11G12750, OMERI11G12820, OMERI11G12870, OMERI11G12880, OMERI11G12900, OMERI11G12910, OMERI11G12940, OMERI11G12960, OMERI11G12990, OMERI11G13000, OMERI11G13040, OMERI11G13100, OMERI11G13110, OMERI11G13160, OMERI11G13170, OMERI11G13210, OMERI11G13260, OMERI11G13270, OMERI11G13290,
OMERI11G13370, OMERI11G13410, OMERI11G13460, OMERI11G13470, OMERI11G13480, OMERI11G13490, OMERI11G13640, OMERI11G13650, OMERI11G13670, OMERI11G13700, OMERI11G13740, OMERI11G13790, OMERI11G13810, OMERI11G13870, OMERI11G13890, OMERI11G13940, OMERI11G13950, OMERI11G13960, OMERI11G14020, OMERI11G14090, OMERI11G14110, OMERI11G14150, OMERI11G14210, OMERI11G14230, OMERI11G14240,
OMERI11G14260, OMERI11G14280, OMERI11G14290, OMERI11G14320, OMERI11G14330, OMERI11G14350, OMERI11G14360, OMERI11G14370, OMERI11G14430, OMERI11G14480, OMERI11G14490, OMERI11G14500, OMERI11G14530, OMERI11G14540, OMERI11G14580, OMERI11G14660, OMERI11G14700, OMERI11G14710, OMERI11G14730, OMERI11G14750, OMERI11G14770, OMERI11G14780, OMERI11G14800, OMERI11G14820, OMERI11G14830,
OMERI11G14840, OMERI11G14850, OMERI11G14870, OMERI11G15040, OMERI11G15050, OMERI11G15120, OMERI11G15130, OMERI11G15170, OMERI11G15180, OMERI11G15190, OMERI11G15200, OMERI11G15260, OMERI11G15280, OMERI11G15290, OMERI11G15320, OMERI11G15350, OMERI11G15360, OMERI11G15390, OMERI11G15450, OMERI11G15480, OMERI11G15490, OMERI11G15520, OMERI11G15530, OMERI11G15560, OMERI11G15580,
OMERI11G15670, OMERI11G15700, OMERI11G15710, OMERI11G15720, OMERI11G15750, OMERI11G15760, OMERI11G15790, OMERI11G15810, OMERI11G15860, OMERI11G15900, OMERI11G15910, OMERI11G15920, OMERI11G15940, OMERI11G15950, OMERI11G15960, OMERI11G15970, OMERI11G16040, OMERI11G16070, OMERI11G16090, OMERI11G16180, OMERI11G16190, OMERI11G16220, OMERI11G16240, OMERI11G16270, OMERI11G16290,
OMERI11G16310, OMERI11G16330, OMERI11G16360, OMERI11G16380, OMERI11G16450, OMERI11G16470, OMERI11G16490, OMERI11G16530, OMERI11G16540, OMERI11G16550, OMERI11G16580, OMERI11G16610, OMERI11G16650, OMERI11G16680, OMERI11G16710, OMERI11G16790, OMERI11G16820, OMERI11G16870, OMERI11G16880, OMERI11G16940, OMERI11G16970, OMERI11G16980, OMERI11G17000, OMERI11G17050, OMERI11G17090,
OMERI11G17130, OMERI11G17220, OMERI11G17230, OMERI11G17310, OMERI11G17320, OMERI11G17330, OMERI11G17380, OMERI11G17390, OMERI11G17420, OMERI11G17430, OMERI11G17450, OMERI11G17490, OMERI11G17580, OMERI11G17600, OMERI11G17630, OMERI11G17740, OMERI11G17750, OMERI11G17840, OMERI11G17880, OMERI11G17960, OMERI11G17970, OMERI11G18000, OMERI11G18050, OMERI11G18070, OMERI11G18090,
OMERI11G18120, OMERI11G18290, OMERI11G18460, OMERI11G18500, OMERI11G18590, OMERI11G18670, OMERI11G18690, OMERI11G18730, OMERI11G18780, OMERI11G18790, OMERI11G18840, OMERI11G18870, OMERI11G18890, OMERI11G18910, OMERI11G18940, OMERI11G19010, OMERI11G19020, OMERI11G19110, OMERI11G19330, OMERI11G19350, OMERI11G19380, OMERI11G19450, OMERI11G19500, OMERI12G00070, OMERI12G00190,
OMERI12G00200, OMERI12G00270, OMERI12G00340, OMERI12G00370, OMERI12G00410, OMERI12G00420, OMERI12G00430, OMERI12G00440, OMERI12G00460, OMERI12G00540, OMERI12G00560, OMERI12G00570, OMERI12G00590, OMERI12G00640, OMERI12G00660, OMERI12G00690, OMERI12G00760, OMERI12G00770, OMERI12G00840, OMERI12G00910, OMERI12G00960, OMERI12G00970, OMERI12G00990, OMERI12G01000, OMERI12G01090,
OMERI12G01120, OMERI12G01130, OMERI12G01150, OMERI12G01160, OMERI12G01260, OMERI12G01320, OMERI12G01330, OMERI12G01370, OMERI12G01390, OMERI12G01430, OMERI12G01470, OMERI12G01480, OMERI12G01510, OMERI12G01630, OMERI12G01640, OMERI12G01650, OMERI12G01670, OMERI12G01700, OMERI12G01750, OMERI12G01760, OMERI12G01770, OMERI12G01780, OMERI12G01810, OMERI12G01830, OMERI12G01860,
OMERI12G01870, OMERI12G01880, OMERI12G01890, OMERI12G01920, OMERI12G01950, OMERI12G02030, OMERI12G02050, OMERI12G02070, OMERI12G02110, OMERI12G02140, OMERI12G02180, OMERI12G02300, OMERI12G02320, OMERI12G02330, OMERI12G02440, OMERI12G02500, OMERI12G02520, OMERI12G02570, OMERI12G02590, OMERI12G02640, OMERI12G02660, OMERI12G02680, OMERI12G02690, OMERI12G02700, OMERI12G02830,
OMERI12G02840, OMERI12G02850, OMERI12G02870, OMERI12G02900, OMERI12G02910, OMERI12G02920, OMERI12G02940, OMERI12G02950, OMERI12G03000, OMERI12G03040, OMERI12G03150, OMERI12G03200, OMERI12G03240, OMERI12G03260, OMERI12G03300, OMERI12G03310, OMERI12G03350, OMERI12G03360, OMERI12G03370, OMERI12G03430, OMERI12G03440, OMERI12G03510, OMERI12G03530, OMERI12G03690, OMERI12G03810,
OMERI12G03900, OMERI12G04000, OMERI12G04010, OMERI12G04120, OMERI12G04130, OMERI12G04140, OMERI12G04170, OMERI12G04190, OMERI12G04220, OMERI12G04250, OMERI12G04310, OMERI12G04420, OMERI12G04460, OMERI12G04470, OMERI12G04510, OMERI12G04530, OMERI12G04540, OMERI12G04550, OMERI12G04600, OMERI12G04620, OMERI12G04630, OMERI12G04680, OMERI12G04700, OMERI12G04720, OMERI12G04770,
OMERI12G04780, OMERI12G04790, OMERI12G04800, OMERI12G04830, OMERI12G04940, OMERI12G04950, OMERI12G05000, OMERI12G05050, OMERI12G05100, OMERI12G05110, OMERI12G05120, OMERI12G05130, OMERI12G05140, OMERI12G05160, OMERI12G05190, OMERI12G05270, OMERI12G05300, OMERI12G05340, OMERI12G05400, OMERI12G05450, OMERI12G05490, OMERI12G05500, OMERI12G05510, OMERI12G05530, OMERI12G05540,
OMERI12G05610, OMERI12G05670, OMERI12G05680, OMERI12G05760, OMERI12G05780, OMERI12G05790, OMERI12G05800, OMERI12G05810, OMERI12G05830, OMERI12G05860, OMERI12G05910, OMERI12G05920, OMERI12G05950, OMERI12G06000, OMERI12G06060, OMERI12G06100, OMERI12G06180, OMERI12G06310, OMERI12G06320, OMERI12G06340, OMERI12G06380, OMERI12G06390, OMERI12G06400, OMERI12G06540, OMERI12G06560,
OMERI12G06570, OMERI12G06590, OMERI12G06610, OMERI12G06620, OMERI12G06640, OMERI12G06680, OMERI12G06710, OMERI12G06720, OMERI12G06760, OMERI12G06780, OMERI12G06830, OMERI12G06920, OMERI12G06940, OMERI12G06990, OMERI12G07000, OMERI12G07080, OMERI12G07150, OMERI12G07160, OMERI12G07270, OMERI12G07280, OMERI12G07330, OMERI12G07400, OMERI12G07410, OMERI12G07460, OMERI12G07470,
OMERI12G07520, OMERI12G07530, OMERI12G07540, OMERI12G07610, OMERI12G07650, OMERI12G07660, OMERI12G07670, OMERI12G07740, OMERI12G07780, OMERI12G07790, OMERI12G07830, OMERI12G07960, OMERI12G08010, OMERI12G08020, OMERI12G08040, OMERI12G08050, OMERI12G08170, OMERI12G08180, OMERI12G08190, OMERI12G08200, OMERI12G08220, OMERI12G08240, OMERI12G08270, OMERI12G08310, OMERI12G08360,
OMERI12G08380, OMERI12G08400, OMERI12G08420, OMERI12G08450, OMERI12G08530, OMERI12G08640, OMERI12G08690, OMERI12G08700, OMERI12G08760, OMERI12G08770, OMERI12G08850, OMERI12G08880, OMERI12G08890, OMERI12G08900, OMERI12G08920, OMERI12G08930, OMERI12G08940, OMERI12G09040, OMERI12G09090, OMERI12G09120, OMERI12G09130, OMERI12G09140, OMERI12G09180, OMERI12G09200, OMERI12G09250,
OMERI12G09260, OMERI12G09290, OMERI12G09310, OMERI12G09340, OMERI12G09350, OMERI12G09400, OMERI12G09440, OMERI12G09490, OMERI12G09520, OMERI12G09620, OMERI12G09680, OMERI12G09750, OMERI12G09780, OMERI12G09790, OMERI12G09830, OMERI12G09900, OMERI12G09910, OMERI12G09960, OMERI12G09970, OMERI12G09980, OMERI12G09990, OMERI12G10040, OMERI12G10060, OMERI12G10080, OMERI12G10100,
OMERI12G10110, OMERI12G10140, OMERI12G10150, OMERI12G10160, OMERI12G10190, OMERI12G10210, OMERI12G10230, OMERI12G10250, OMERI12G10300, OMERI12G10330, OMERI12G10350, OMERI12G10370, OMERI12G10380, OMERI12G10400, OMERI12G10420, OMERI12G10430, OMERI12G10450, OMERI12G10570, OMERI12G10600, OMERI12G10610, OMERI12G10620, OMERI12G10630, OMERI12G10640, OMERI12G10660, OMERI12G10680,
OMERI12G10700, OMERI12G10740, OMERI12G10770, OMERI12G10800, OMERI12G10810, OMERI12G10870, OMERI12G10930, OMERI12G10950, OMERI12G11010, OMERI12G11040, OMERI12G11070, OMERI12G11100, OMERI12G11120, OMERI12G11130, OMERI12G11140, OMERI12G11150, OMERI12G11170, OMERI12G11220, OMERI12G11250, OMERI12G11260, OMERI12G11280, OMERI12G11310, OMERI12G11390, OMERI12G11420, OMERI12G11430,
OMERI12G11440, OMERI12G11500, OMERI12G11520, OMERI12G11530, OMERI12G11580, OMERI12G11590, OMERI12G11600, OMERI12G11610, OMERI12G11620, OMERI12G11640, OMERI12G11660, OMERI12G11670, OMERI12G11690, OMERI12G11700, OMERI12G11730, OMERI12G11800, OMERI12G11840, OMERI12G11880, OMERI12G11890, OMERI12G11920, OMERI12G11970, OMERI12G11980, OMERI12G12000, OMERI12G12050, OMERI12G12070,
OMERI12G12110, OMERI12G12120, OMERI12G12140, OMERI12G12150, OMERI12G12180, OMERI12G12210, OMERI12G12220, OMERI12G12240, OMERI12G12250, OMERI12G12330, OMERI12G12340, OMERI12G12360, OMERI12G12370, OMERI12G12440, OMERI12G12450, OMERI12G12460, OMERI12G12490, OMERI12G12550, OMERI12G12560, OMERI12G12570, OMERI12G12600, OMERI12G12620, OMERI12G12650, OMERI12G12660, OMERI12G12710,
OMERI12G12750, OMERI12G12780, OMERI12G12790, OMERI12G12800, OMERI12G12810, OMERI12G12830, OMERI12G12880, OMERI12G12920, OMERI12G12930, OMERI12G12990, OMERI12G13000, OMERI12G13010, OMERI12G13020, OMERI12G13030, OMERI12G13050, OMERI12G13070, OMERI12G13080, OMERI12G13090, OMERI12G13110, OMERI12G13120, OMERI12G13130, OMERI12G13140, OMERI12G13170, OMERI12G13190, OMERI12G13200,
OMERI12G13220, OMERI12G13240, OMERI12G13250, OMERI12G13270, OMERI12G13280, OMERI12G13330, OMERI12G13340, OMERI12G13350, OMERI12G13360, OMERI12G13370, OMERI12G13410, OMERI12G13430, OMERI12G13450, OMERI12G13510, OMERI12G13560, OMERI12G13630, OMERI12G13640, OMERI12G13680, OMERI12G13690, OMERI12G13700, OMERI12G13760, OMERI12G13770, OMERI12G13800, OMERI12G13820, OMERI12G13830,
OMERI12G13860, OMERI12G13900, OMERI12G13930, OMERI12G13990, OMERI12G14010, OMERI12G14020, OMERI12G14050, OMERI12G14140, OMERI12G14180, OMERI12G14230, OMERI12G14270, OMERI12G14320, OMERI12G14360, OMERI12G14370, OMERI12G14400, OMERI12G14410, OMERI12G14420, OMERI12G14430, OMERI12G14460, OMERI12G14500, OMERI12G14520, OMERI12G14530, OMERI12G14540, OMERI12G14550, OMERI12G14610,
OMERI12G14620, OMERI12G14640, OMERI12G14670, OMERI12G14730, OMERI12G14770, OMERI12G14820, OMERI12G14850, OMERI12G14860, OMERI12G14890, OMERI12G14920, OMERI12G14930, OMERI12G14970, OMERI12G14980, OMERI12G15000, OMERI12G15010, OMERI12G15020, OMERI12G15040, OMERI12G15070, OMERI12G15120, OMERI12G15130, PFK, PFP-ALPHA, PFP-BETA, PURA, RBCS,
TRNA_100, TRNA_105, TRNA_115, TRNA_119, TRNA_137, TRNA_156, TRNA_18, TRNA_182, TRNA_184, TRNA_191, TRNA_217, TRNA_225, TRNA_243, TRNA_25, TRNA_256, TRNA_265, TRNA_268, TRNA_271, TRNA_272, TRNA_295, TRNA_302, TRNA_315, TRNA_340, TRNA_351, TRNA_352,
TRNA_354, TRNA_366, TRNA_382, TRNA_388, TRNA_393, TRNA_396, TRNA_409, TRNA_414, TRNA_415, TRNA_417, TRNA_423, TRNA_427, TRNA_448, TRNA_466, TRNA_469, TRNA_479, TRNA_504, TRNA_518, TRNA_525, TRNA_527, TRNA_539, TRNA_556, TRNA_78, TRNA_81, TRNA_87,
TRNA_96, TRNA_97
